Organism: Comamonas flocculans. Proteins placed by automatic annotation (unreviewed entries).

Sub-pathway: menaquinol from 1,4-dihydroxy-2-naphthoate
Step 2 of 2: demethylmenaquinone methyltransferase (EC 2.1.1.163); 2-methoxy-6-polyprenyl-1,4-benzoquinol methylase (EC 2.1.1.201). Genes: ubiE (FOZ74_14080, A0A5B8RWX6)
  a 2-demethylmenaquinol + S-adenosyl-L-methionine = a menaquinol + S-adenosyl-L-homocysteine + H(+) [RHEA:42640]
  a 2-methoxy-6-(all-trans-polyprenyl)benzene-1,4-diol + S-adenosyl-L-methionine = a 5-methoxy-2-methyl-3-(all-trans-polyprenyl)benzene-1,4-diol + S-adenosyl-L-homocysteine + H(+) [RHEA:28286]

Pathway: menaquinone biosynthesis (quinol/quinone metabolism) in Comamonas flocculans.
